Organism: Mus musculus
Source: Rat Genome Database disease ontology annotations
Evidence codes: ISO sequence orthology

Genes annotated directly (1):
- Cep104 (centrosomal protein 104): ISO from OMIM; ISO from ClinVar PMID:16199547

Disease: Joubert syndrome 25
A Joubert syndrome characterized by delayed psychomotor development, oculomotor apraxia, and molar tooth sign on brain MRI that has material basis in homozygous or compound heterozygous mutation in the CEP104 gene on chromosome 1p36.
Identifier: DOID:0110994
Synonyms: JBTS25
Parent terms: is a Joubert syndrome
